# Carbapenem biosynthesis - Pseudomonas marginalis
KEGG pathway pmab00332
Organism: Pseudomonas marginalis (Prokaryotes > Bacteria > other Gammaproteobacteria > Pseudomonas)
The steps and any description are KEGG's general ones. This genome's genes are matched to them by orthology.
Only part of this genome's gene assignments is listed here.
Class: Metabolism > Biosynthesis of other secondary metabolites

## Reactions
L-Glutamate => L-Glutamyl 5-phosphate. ATP + L-Glutamate <=> ADP + L-Glutamyl 5-phosphate (R00239, EC 2.7.2.11). Catalysed by glutamate 5-kinase: proB (U0037_25900).
